One subsystem of EMBL GEMs Oleiagrimonas soli 3 5X, a genome-scale metabolic model of Oleiagrimonas soli 3 5X: 5 reactions and 3 genes.
The model file names no subsystems; reactions are grouped by the subsystem or pathway that their identifiers have in BiGG, VMH, KEGG or MetaCyc, so a group may be only a fragment of its pathway.

1. Hydroxymethylpyrimidine kinase (CTP)
   4-Amino-5-hydroxymethyl-2-methylpyrimidine + CTP -> 4-Amino-2-methyl-5-phosphomethylpyrimidine + CDP + H+  (cytosol)
   Genes: WP_043104069.1

2. Hydroxymethylpyrimidine kinase (UTP)
   4-Amino-5-hydroxymethyl-2-methylpyrimidine + UTP -> 4-Amino-2-methyl-5-phosphomethylpyrimidine + H+ + UDP  (cytosol)
   Genes: WP_043104069.1

3. Hydroxymethylpyrimidine kinase (GTP)
   4-Amino-5-hydroxymethyl-2-methylpyrimidine + GTP -> 4-Amino-2-methyl-5-phosphomethylpyrimidine + GDP + H+  (cytosol)
   Genes: WP_043104069.1

4. 2C-methyl-D-erythritol 2,4 cyclodiphosphate dehydratase
   2-C-methyl-D-erythritol 2,4-cyclodiphosphate + H+ + Ferredoxin (reduced form 4:2) -> 1-hydroxy-2-methyl-2-(E)-butenyl 4-diphosphate + H2O + Ferredoxin (oxidized form 4:2)  (cytosol)
   Genes: WP_052394875.1

5. Phosphopantothenate-cysteine ligase, EC 6.3.2.5
   D-4'-Phosphopantothenate + CTP + L-Cysteine -> N-((R)-4-Phosphopantothenoyl)-L-cysteine + CDP + H+ + Phosphate  (cytosol)
   Genes: WP_043098792.1

Subsystem: Vitamins and Cofactor Biosynthesis